Organism: Halalkalibaculum roseum. Proteins placed by automatic annotation (unreviewed entries).

Member: glycerol-3-phosphate dehydrogenase [NAD(P)(+)] (EC 1.1.1.94); glycerol-3-phosphate dehydrogenase (NAD(+)) (EC 1.1.1.8). Genes: gpsA (G3570_13490, A0A6M1T6S5)
  sn-glycerol 3-phosphate + NAD(+) = dihydroxyacetone phosphate + NADH + H(+) [RHEA:11092]
  sn-glycerol 3-phosphate + NADP(+) = dihydroxyacetone phosphate + NADPH + H(+) [RHEA:11096]

Pathway: glycerophospholipid metabolism (membrane lipid metabolism) in Halalkalibaculum roseum.
